Clusters of the STRING functional association network
Organism: Pan troglodytes

Autophagy protein Atg8 ubiquitin-like, and Next to BRCA1, central domain: GABARAPL2, GABARAP, MAP1LC3A, SQSTM1, NBR1
Phosphatidylinositol 3-kinase complex, class III: UVRAG, ATG14, PIK3R4, BECN1, NRBF2, BECN2, AMBRA1, PIK3C3, ULK2, BECN1-2
Phosphatidylinositol 3-kinase complex, class III, type I: UVRAG, PIK3R4, BECN1, BECN2, PIK3C3
Phosphatidylinositol 3-kinase complex, class III, and Domain of unknown function (DUF3543): ATG14, NRBF2, AMBRA1, ULK2, BECN1-2
Autophagy-related protein 2, and Autophagy-related protein 16: ATG2A, ATG16L2, WIPI1, WIPI2, ATG2B
Mixed, incl. Flt3 ligand, and Primary dendrite: MAP1LC3B, FYCO1, OPTN, MAP1A, ENSPTRP00000088677, CK820_G0042381
Mixed, incl. Peptide chain release factor, and Protein of unknown function (DUF933): MTRF1, OLA1, HEMK1, MTRF1L, GUF1, ENSPTRP00000076170, LOC746149
Mixed, incl. Positive regulation of mitochondrial fission, and Mitofusin family: MFN2, PINK1, BNIP3, MIEF2, TBC1D17, CCDC121, STEAP3, MFF, MFN1, FIS1, BNIP3L, MARCHF5, PGAM5, DNM1L, ENSPTRP00000070166, ENSPTRP00000070756, OMA1, OPA1, FUNDC1, TBC1D15, STEAP2-2, FIS1-2
Positive regulation of mitochondrial fission, and Mitofusin family: MFN2, PINK1, BNIP3, MIEF2, STEAP3, MFF, MFN1, BNIP3L, MARCHF5, PGAM5, DNM1L, ENSPTRP00000070756, OMA1, OPA1, FUNDC1, STEAP2-2, FIS1-2
Dynamin-type guanine nucleotide-binding (G) domain, and Regulation of cristae formation: MFN2, PINK1, MIEF2, MFF, MFN1, MARCHF5, DNM1L, OMA1, OPA1, FIS1-2
Mitofusin family, and Cellular response to hydrogen sulfide: MFN2, PINK1, MFN1, MARCHF5, FIS1-2
Gamma-glutamyl-peptidase activity, and Small G protein signalling modulator 1/2, Rab-binding domain: TBC1D17, CCDC121, FIS1, ENSPTRP00000070166, TBC1D15
MIT domain of nuclear receptor-binding factor 2, and Third ventricle development: DPCD, FBXL18, ENSPTRP00000075825, ENSPTRP00000086083, ENSPTRP00000087303
Mixed, incl. Collagen sheet, and A20-like zinc finger: OTUD7B, SRGN, MYOF, TTLL5, COL8A1
Mixed, incl. MLK1-3, SH3 domain, and RNA polymerase Rpb1 C-terminal repeat: HTRA1, MAP3K9, USP36, CLPTM1, MAB21L2, MTSS1, ZNF768
Magnesium-dependent protein serine/threonine phosphatase complex, and MASTL Facilitates Mitotic Progression: ENSA, FBXO28, MASTL, PPP2R2D, FNBP4, PPP2R5B, PPP2R1B, PPP1R1A, PPP2R3C, PPP2R5C, MAST1, MAST3, GXYLT2, PPP2R3A, ENSPTRP00000029492, PPP2R5D, CCDC6, PPME1, PPP4R1, PPP4C, PPP2CA, PPEF1, ENSPTRP00000064286, SMEK1, LOC744848, ENSPTRP00000065717, ENSPTRP00000066285, LOC100609914, ARPP19, PPP2R2A, CK820_G0004716, MINK1, ENSPTRP00000073227, CK820_G0004716-2, PPP4R3A, ENSPTRP00000076596, CK820_G0046808, PPP4R3B, PPP2R2B, PPP2R5A, ENSPTRP00000080134, LCMT1, PPP2R1A, PPP4R2, PPP4R3C, LOC100612020, MARCHF3, PPP2R5E, PTPA, PPP2CB, TIPRL, CK820_G0024820, ITIH4, PPP4R4, PPP2R2C, CK820_G0051564
Magnesium-dependent protein serine/threonine phosphatase complex, and Cyclin A/B1/B2 associated events during G2/M transition: FBXO28, PPP2R2D, FNBP4, PPP2R5B, PPP2R1B, PPP1R1A, PPP2R3C, PPP2R5C, GXYLT2, PPP2R3A, ENSPTRP00000029492, PPP2R5D, CCDC6, PPME1, PPP4R1, PPP4C, PPP2CA, PPEF1, ENSPTRP00000064286, SMEK1, ENSPTRP00000065717, ENSPTRP00000066285, LOC100609914, PPP2R2A, CK820_G0004716, ENSPTRP00000073227, CK820_G0004716-2, PPP4R3A, ENSPTRP00000076596, CK820_G0046808, PPP4R3B, PPP2R2B, PPP2R5A, LCMT1, PPP2R1A, PPP4R2, PPP4R3C, LOC100612020, MARCHF3, PPP2R5E, PTPA, PPP2CB, TIPRL, CK820_G0024820, ITIH4, PPP4R4, PPP2R2C, CK820_G0051564
Magnesium-dependent protein serine/threonine phosphatase complex, and Cyclin A/B1/B2 associated events during G2/M transition: PPP2R2D, FNBP4, PPP2R5B, PPP2R1B, PPP1R1A, PPP2R5C, GXYLT2, PPP2R3A, ENSPTRP00000029492, PPP2R5D, CCDC6, PPME1, PPP4R1, PPP4C, PPP2CA, PPEF1, ENSPTRP00000064286, SMEK1, ENSPTRP00000065717, ENSPTRP00000066285, PPP2R2A, CK820_G0004716, ENSPTRP00000073227, CK820_G0004716-2, PPP4R3A, ENSPTRP00000076596, CK820_G0046808, PPP4R3B, PPP2R2B, PPP2R5A, LCMT1, PPP2R1A, PPP4R2, PPP4R3C, LOC100612020, PPP2R5E, PTPA, PPP2CB, TIPRL, CK820_G0024820, PPP4R4, PPP2R2C
Magnesium-dependent protein serine/threonine phosphatase complex: PPP2R2D, PPP2R5B, PPP2R1B, PPP1R1A, PPP2R5C, GXYLT2, PPP2R3A, ENSPTRP00000029492, PPP2R5D, CCDC6, PPME1, PPP4R1, PPP4C, PPP2CA, ENSPTRP00000064286, SMEK1, ENSPTRP00000065717, ENSPTRP00000066285, PPP2R2A, CK820_G0004716, CK820_G0004716-2, PPP4R3A, ENSPTRP00000076596, PPP4R3B, PPP2R2B, PPP2R5A, LCMT1, PPP2R1A, PPP4R2, PPP4R3C, LOC100612020, PPP2R5E, PTPA, PPP2CB, CK820_G0024820, PPP4R4, PPP2R2C
Magnesium-dependent protein serine/threonine phosphatase complex: PPP2R2D, PPP2R5B, PPP2R1B, PPP1R1A, PPP2R5C, GXYLT2, PPP2R3A, ENSPTRP00000029492, PPP2R5D, PPME1, PPP4C, PPP2CA, ENSPTRP00000064286, SMEK1, ENSPTRP00000065717, ENSPTRP00000066285, PPP2R2A, CK820_G0004716, CK820_G0004716-2, PPP4R3A, ENSPTRP00000076596, PPP4R3B, PPP2R2B, PPP2R5A, PPP2R1A, PPP4R2, PPP4R3C, PPP2R5E, PPP2CB, CK820_G0024820, PPP2R2C
Protein phosphatase type 2A complex: PPP2R2D, PPP2R5B, PPP2R1B, PPP1R1A, PPP2R5C, PPP2R3A, ENSPTRP00000029492, PPP2R5D, PPME1, PPP2CA, ENSPTRP00000064286, ENSPTRP00000065717, PPP2R2A, PPP2R2B, PPP2R5A, PPP2R1A, PPP2R5E, PPP2CB, CK820_G0024820, PPP2R2C
Protein phosphatase type 2A complex: PPP2R2D, PPP2R5B, PPP2R1B, PPP1R1A, PPP2R3A, PPP2R5D, PPP2CA, PPP2R2A, PPP2R2B, PPP2R5A, PPP2R1A, PPP2R5E, PPP2CB, CK820_G0024820, PPP2R2C
Protein phosphatase type 2A complex: PPP2R2D, PPP2R1B, PPP2R5D, PPP2CA, PPP2R2A, PPP2R2B, PPP2R5A, PPP2R1A, PPP2CB, PPP2R2C
Regulation of glycolysis by fructose 2,6-bisphosphate metabolism: PPP2R1B, PPP2R5D, PPP2CA, PPP2R5A, PPP2R1A
Protein phosphatase 4 complex: GXYLT2, PPP4C, SMEK1, ENSPTRP00000066285, CK820_G0004716, CK820_G0004716-2, PPP4R3A, ENSPTRP00000076596, PPP4R3B, PPP4R2, PPP4R3C
Protein phosphatase 4 complex: PPP4C, SMEK1, ENSPTRP00000066285, CK820_G0004716-2, PPP4R3B, PPP4R3C
MASTL Facilitates Mitotic Progression: ENSA, MASTL, ARPP19, MINK1, ENSPTRP00000080134
Mixed, incl. Protein phosphatase type 1 complex, and Protein phosphatase inhibitor activity: PPP1R8, PPP1R15B, PPP1CA, LRRC43, SAMD14, PPP1R15A, SLC5A7, SETD4, TTC1, PPP1R10, CDCA2, LRRCC1, PCDH9, PPP1R12A, PPP1R2B, PPP1R9A, ROCK2, LMTK2, PPP1CB, ENSPTRP00000069721, ENSPTRP00000069894, SLC37A3, PPP1R9B, PPP1R16B, PPP1CC-2, PPP1R2, PPP1R7, MYL10-2, PPP1CC, PPP1R12B, PPP1R14A, PPP1R11, ROCK1, LRRC56, ENSPTRP00000090544, PPP1R12C, ENSPTRP00000093351, LMTK2-2
Mixed, incl. Protein phosphatase type 1 complex, and Protein phosphatase 1 regulatory subunit 12A/B/C: PPP1R15B, PPP1CA, LRRC43, SAMD14, PPP1R15A, TTC1, CDCA2, LRRCC1, PPP1R12A, PPP1R2B, PPP1R9A, ROCK2, LMTK2, PPP1CB, ENSPTRP00000069721, ENSPTRP00000069894, PPP1R9B, PPP1R16B, PPP1CC-2, PPP1R2, PPP1R7, MYL10-2, PPP1CC, PPP1R12B, PPP1R14A, ROCK1, LRRC56, ENSPTRP00000090544, PPP1R12C, ENSPTRP00000093351, LMTK2-2
Mixed, incl. PTW/PP1 phosphatase complex, and Rho Binding: PPP1R15B, PPP1CA, LRRC43, PPP1R15A, TTC1, CDCA2, PPP1R12A, PPP1R2B, ROCK2, LMTK2, PPP1CB, ENSPTRP00000069894, PPP1R16B, PPP1CC-2, PPP1R2, PPP1R7, MYL10-2, PPP1CC, PPP1R12B, PPP1R14A, ROCK1, PPP1R12C, LMTK2-2
Mixed, incl. PTW/PP1 phosphatase complex, and Rho Binding: PPP1R15B, PPP1CA, LRRC43, PPP1R15A, CDCA2, PPP1R12A, ROCK2, PPP1CB, ENSPTRP00000069894, PPP1CC-2, MYL10-2, PPP1CC, PPP1R12B, PPP1R14A, ROCK1, PPP1R12C
Protein phosphatase 1 regulatory subunit 12A/B/C, and Serine-threonine protein phosphatase, N-terminal: PPP1R12A, PPP1CB, PPP1CC, PPP1R12B, PPP1R14A
Phosphatase-1 catalytic subunit binding region, and Serine-threonine protein phosphatase, N-terminal: PPP1R15B, PPP1CA, PPP1R15A, CDCA2, ENSPTRP00000069894, PPP1CC-2
Protein phosphatase inhibitor  , and Occurring C-terminal to leucine-rich repeats: LRRCC1, ENSPTRP00000069721, LRRC56, ENSPTRP00000090544, ENSPTRP00000093351
Mixed, incl. SET domain, and Choline binding: SLC5A7, SETD4, PPP1R10, PCDH9, SLC37A3
Mixed, incl. Domain of unknown function (DUF4042), and HEAT repeats: MROH7, HEATR4, ZCCHC2, HEATR6-2, RELCH
Mixed, incl. T cell costimulation, and TNFs bind their physiological receptors: TNFRSF14, LCK, SLAMF8, SLAMF9, SLAMF7, TNFSF4, PRF1, CTSW, CD3E, CD3D, CD3G, CD276, CLEC4G, ZAP70, CD28, ICOS, CD80, CD86, GZMK, GZMA, HAVCR2, FGL1, CD274, CD58, BTLA, LAG3, CD247, CD244, SH2D1B, SH2D1A, CD27, SLAMF6, CD2, CD4, CD8B, CD70, TNFRSF4, VTCN1, CD8A, CD40, SLAMF1, CD48, TNFSF9, CD40LG, CTLA4, GNLY, TNFSF18, PDCD1, CD160, CK820_G0028374, NKG7, CD84, GZMB, LGALS9, TNFRSF18, ICOSLG, PDCD1LG2, TNFRSF9, TNFSF14
TNFs bind their physiological receptors, and T cell costimulation: TNFRSF14, TNFSF4, CD276, CLEC4G, CD28, ICOS, CD80, CD86, HAVCR2, FGL1, BTLA, LAG3, CD27, CD70, TNFRSF4, VTCN1, CD40, TNFSF9, CD40LG, CTLA4, TNFSF18, PDCD1, CD160, CK820_G0028374, LGALS9, TNFRSF18, ICOSLG, PDCD1LG2, TNFRSF9, TNFSF14
Mixed, incl. TNFs bind their physiological receptors, and CD28 dependent Vav1 pathway: TNFRSF14, TNFSF4, CD276, CD28, ICOS, CD80, CD86, BTLA, CD27, CD70, TNFRSF4, VTCN1, CD40, TNFSF9, CD40LG, CTLA4, TNFSF18, PDCD1, CD160, TNFRSF18, ICOSLG, PDCD1LG2, TNFRSF9, TNFSF14
Mixed, incl. TNFs bind their physiological receptors, and Cytotoxic T-lymphocyte protein 4/CD28: TNFSF4, CD276, CD28, ICOS, CD80, CD86, CD27, CD70, TNFRSF4, CD40, TNFSF9, CD40LG, CTLA4, TNFSF18, PDCD1, TNFRSF18, ICOSLG, PDCD1LG2, TNFRSF9
